Ribosome biogenesis in eukaryotes - Podospora pseudocomata
KEGG pathway ppsd03008
Organism: Podospora pseudocomata (Eukaryotes > Fungi > Ascomycetes > Sordariomycetes)
Genes are placed on KEGG's reference pathway by orthology. The organism may not use every step.
Class: Genetic Information Processing > Translation

Ribosomes are the cellular factories responsible for making proteins. In eukaryotes, ribosome biogenesis involves the production and correct assembly of four rRNAs and about 80 ribosomal proteins. It requires hundreds of factors not present in the mature particle. In the absence of these proteins, ribosome biogenesis is stalled and cell growth is terminated even under optimal growth conditions. The primary pre-rRNA transcript is assembled into the 90S pre-ribosome, which contains both 40S and 60S assembly factors. Within this complex, the pre-rRNA is cleaved. pre-60S ribosomes are subjected to several sequential processing steps in the nucleoplasm involving numerous assembly intermediates before it is exported to the cytoplasm and matured into the 60S ribosomal subunit. The pre-40S ribosome is matured to the small ribosomal subunit in the cytoplasm by cleavage.

[Genes]
* CKB2 (87905718): casein kinase 2 regulatory subunit [K03115]
* CKB1 (87909757): casein kinase 2 regulatory subunit [K03115]
* CKA2 (87905437): Casein kinase II subunit alpha' [K03097; EC 2.7.11.1]
* UTP22 (87911203): U3 snoRNP protein [K14544]
* QC762_200730 (87906869): uncharacterized protein [K14545]
* UTP5 (87909265): Small subunit (SSU) processome component [K14546]
* UTP4 (87904526): U3 small nucleolar RNA-associated protein [K14548]
* utp15 (87908128): U3 small nucleolar RNA-associated protein 15 [K14549]
* UTP10 (87912937): snoRNA-binding rRNA-processing protein utp10 [K14550]
* NAN1 (87904548): NET1-associated nuclear protein 1 [K14552]
* UTP18 (87905093): U3 snoRNP protein [K14553]
* UTP21 (87906698): rRNA-processing protein utp21 [K14554]
* utp13 (87907735): U3 small nucleolar RNA-associated protein 13 [K14555]
* DIP2 (87906097): beta transducin [K14556]
* UTP6 (87910554): U3 snoRNP protein [K14557]
* PWP2 (87907986): U3 snoRNP protein [K14558]
* MPP10 (87909609): U3 snoRNP protein [K14559]
* imp3 (87906982): U3 small nucleolar ribonucleoprotein imp3 [K14560]
* IMP4 (87907781): snoRNA-binding rRNA-processing protein imp4 [K14561]
* NOP1_1 (87908013): Small subunit processome complex component [K14563; EC 2.1.1.-]
* nop56 (87911590): Nucleolar protein 56 [K14564]
* NOP58 (87912094): Nucleolar protein 58 [K14565]
* SNU13 (87907092): RNA binding protein snu13 [K12845]
* CBF5 (87907085): centromere/microtubule-binding protein cbf5 [K11131; EC 5.4.99.-]
* NHP2 (87908076): snoRNA-binding protein [K11129]
* GAR1_2 (87910882): H/ACA snoRNP pseudouridylase subunit [K11128]
* NOP10 (87907484): snoRNP complex protein [K11130]
* FCF1 (87907910): rRNA-processing protein fcf1 [K14566]
* QC762_406890 (87910049): hypothetical protein [K14567]
* QC762_305020 (87908704): hypothetical protein [K03685; EC 3.1.26.3]
* NEP1 (87910878): 18S rRNA pseudouridine methyltransferase [K14568; EC 2.1.1.260]
* BMS1 (87908564): Glycoside hydrolase 2 (Mannanase, beta-galactosidase) [K14569]
* NAT10 (87911228): N-acetyltransferase 10 [K14521; EC 2.3.1.-]
* QC762_113160 (87905638): uncharacterized protein [K11108]
* POP1 (87906237): Ribonucleases P/MRP protein subunit pop1 [K01164; EC 3.1.26.5]
* POP3 (87904093): RNase P and RNase MRP subunit [K14522; EC 3.1.26.5]
* QC762_303010 (87908501): hypothetical protein [K03538; EC 3.1.26.5]
* POP5 (87911776): RNA-binding protein pop5 [K03537; EC 3.1.26.5]
* QC762_610840 (87912670): hypothetical protein [K14526; EC 3.1.26.5]
* QC762_205530 (87907350): uncharacterized protein [K14528; EC 3.1.26.5]
* RPP1 (87904607): RNA-binding RNA processing protein rpp1 [K03539; EC 3.1.26.5]
* QC762_600930 (87911695): hypothetical protein [K14530; EC 3.1.26.5]
* QC762_118450 (87906188): uncharacterized protein [K14570; EC 3.1.-.-]
* REX3 (87908081): RNA exonuclease 3 [K14570; EC 3.1.-.-]
* rex2 (87905752): Phosphatidylinositol 3,4,5-trisphosphate-dependent Rac exchanger 2 protein [K13288; EC 3.1.-.-]
* exo2 (87907945): exonuclease II Exo2 [K12618; EC 3.1.13.-]
* RAT1 (87912125): 5'-3' exoribonuclease 2 [K12619; EC 3.1.13.-]
* NOG1 (87908630): Nucleolar GTP-binding protein 1 [K06943]
* NOG2 (87904951): GTPase required for pre-60S ribosomal subunit nuclear export and maturation [K14537]
* NUG1 (87905533): nuclear GTP-binding protein nug1 [K14538]
* RIX7 (87909079): Ribosome biogenesis ATPase rix7 [K14571]
* MDN1 (87913760): AAA ATPase midasin [K14572]
* NOP4 (87913812): RNA recognition motif-containing protein [K14573]
* nob1 (87907485): 20S-pre-rRNA D-site endonuclease nob1 [K11883]
* HRR25 (87906229): serine/threonine protein kinase [K14758; EC 2.7.11.1]
* GSP1 (87905042): GTP-binding nuclear protein gsp1/Ran [K07936]
* NMD3_2 (87903045): ribosome-binding protein [K07562]
* MEX67 (87905567): nuclear mRNA export, poly(A)+RNA binding protein [K14284]
* QC762_209450 (87907757): uncharacterized protein [K14285]
* TIF6 (87913512): Eukaryotic translation initiation factor 6 [K03264]
* QC762_706800 (87913432): hypothetical protein [K14574]
* RIA1 (87913356): Cytoplasmic GTPase/eEF2-like protein (ribosomal biogenesis) [K14536; EC 3.6.5.-]
* QC762_211170 (87907923): uncharacterized protein [K14539; EC 3.6.1.-]
* AFG2 (87912200): AAA+-type ATPase [K14575]
* FAP7 (87907341): factor activating pos9 [K18532; EC 2.7.4.3]
* rio1 (87913253): Serine/threonine-protein kinase rio1 [K07178; EC 2.7.11.1]
* rio2 (87911911): Serine/threonine-protein kinase rio2 [K07179; EC 2.7.11.1]

[Related pathways]
* Ribosome
